Pentose and glucuronate interconversions in Leucobacter musarum subsp musarum CBX152
Subsystem of EMBL GEMs Leucobacter musarum subsp musarum CBX152, a genome-scale metabolic model of Leucobacter musarum subsp musarum CBX152. It holds 3 reactions and 3 genes.
The model file names no subsystems; reactions are grouped by the subsystem or pathway that their identifiers have in BiGG, VMH, KEGG or MetaCyc, so a group may be only a fragment of its pathway.

- H+ [extracellular space] + Ribitol [extracellular space] => H+ [cytosol] + Ribitol [cytosol]. Ribitol transport in via proton symporter, no gene assigned.
- NAD+ + Ribitol <=> H+ + NADH + D-Ribulose in the cytosol. Ribitol dehydrogenase (EC 1.1.1.56), encoded by WP_053351311.1 or WP_053353813.1.
- ATP + D-Ribulose => ADP + H+ + D-Ribulose 5-phosphate in the cytosol. RBK Dr (EC 2.7.1.16, 2.7.1.47), encoded by WP_053354051.1.